EMBL GEMs Aminobacterium mobile DSM 12262: Alanine and Aspartate Metabolism
Organism: Aminobacterium mobile DSM 12262
5 reactions and 6 genes.
The model file names no subsystems; reactions are grouped by the subsystem or pathway that their identifiers have in BiGG, VMH, KEGG or MetaCyc, so a group may be only a fragment of its pathway.

- L-Alanine ⇌ D-Alanine in the cytosol. Alanine racemase (EC 5.1.1.1), encoded by WP_024821874.1.
- 2-Oxoglutarate + L-Alanine ⇌ L-Glutamate + Pyruvate in the cytosol. L-alanine transaminase (EC 2.6.1.2), encoded by WP_024822972.1.
- 2-Oxoglutarate + L-Aspartate ⇌ L-Glutamate + Oxaloacetate in the cytosol. Aspartate transaminase (EC 2.6.1.1), encoded by WP_024822077.1 or WP_024822972.1.
- L-Alanine + Oxaloacetate ⇌ L-Aspartate + Pyruvate in the cytosol. E L-alanine-alpha-keto acid aminotransferase (EC 2.6.1.12), encoded by WP_024821365.1.
- L-Asparagine + H2O → L-Aspartate + Ammonium in the cytosol. L-asparaginase (EC 3.5.1.38), encoded by WP_024822663.1 or WP_084043937.1.